Histidine biosynthesis in Ethanoligenens harbinense YUAN-3

Genome GCF_000178115.2 (Clostridia); 10 of 11 orthologous groups present.

- PrsA, Phosphoribosylpyrophosphate synthetase (COG0462; EC 2.7.6.1): ETHHA_RS01000 (WP_013484161.1, 389 aa), ETHHA_RS10445 (WP_013485947.1, 319 aa)
- HisG, ATP phosphoribosyltransferase (COG0040; EC 2.4.2.17): ETHHA_RS07270 (WP_013485333.1, 211 aa)
- HisI2, Phosphoribosyl-ATP pyrophosphohydrolase (COG0140; EC 3.6.1.31): ETHHA_RS07230 (WP_013485325.1, 108 aa)
- HisI1, Phosphoribosyl-AMP cyclohydrolase (COG0139; EC 3.5.4.19): ETHHA_RS07235 (WP_013485326.1, 108 aa)
- HisA, Phosphoribosylformimino-5-aminoimidazole carboxamide ribonucleotide (ProFAR) isomerase (COG0106; EC 5.3.1.16): ETHHA_RS07245 (WP_013485328.1, 242 aa)
- HisF, Imidazole glycerol-phosphate, synthase subunit (COG0107; EC 4.3.2.10): ETHHA_RS07240 (WP_013485327.1, 252 aa)
- HisH, Imidazole glycerol-phosphate synthase, glutamine amidotransferase subunit (COG0118; EC 4.3.2.10): ETHHA_RS07250 (WP_013485329.1, 200 aa)
- HisB2, Imidazole glycerol-phosphate dehydratase (COG0131; EC 4.2.1.19): ETHHA_RS07255 (WP_013485330.1, 192 aa)
- HIS2, Histidinol phosphatase, PHP family (COG1387; EC 3.1.3.15): ETHHA_RS06775 (WP_013485235.1, 248 aa), ETHHA_RS10090 (WP_013485877.1, 266 aa)
- HisD, Histidinol dehydrogenase (COG0141; EC 1.1.1.23): ETHHA_RS07265 (WP_013485332.1, 428 aa)
Not found in this genome: HisB1/GmhB (COG0241)
